Pathway: Folate biosynthesis - Styela clava (leathery sea squirt)
KEGG pathway sclv00790
Organism: Styela clava (leathery sea squirt) (Eukaryotes > Animals > other Chordates > Tunicates)
The steps and any description are KEGG's general ones. This genome's genes are matched to them by orthology.
Class: Metabolism > Metabolism of cofactors and vitamins

## Tetrahydrobiopterin biosynthesis, GTP => BH4 (module M00842, complete in this genome)
(1) GTP => Formamidopyrimidine nucleoside triphosphate. GTP + H2O <=> Formamidopyrimidine nucleoside triphosphate (R00428, EC 3.5.4.16). Catalysed by GTP cyclohydrolase IA: 120330738.
(2) Formamidopyrimidine nucleoside triphosphate => 2,5-Diaminopyrimidine nucleoside triphosphate. Formamidopyrimidine nucleoside triphosphate + H2O <=> 2,5-Diaminopyrimidine nucleoside triphosphate + Formate (R05046, EC 3.5.4.16). Catalysed by GTP cyclohydrolase IA: 120330738.
(3) 2,5-Diaminopyrimidine nucleoside triphosphate <=> 2,5-Diamino-6-(5'-triphosphoryl-3',4'-trihydroxy-2'-oxopentyl)-amino-4-oxopyrimidine (R05048, EC 3.5.4.16). Catalysed by GTP cyclohydrolase IA: 120330738.
(4) 2,5-Diamino-6-(5'-triphosphoryl-3',4'-trihydroxy-2'-oxopentyl)-amino-4-oxopyrimidine => 7,8-Dihydroneopterin 3'-triphosphate. 7,8-Dihydroneopterin 3'-triphosphate + H2O <=> 2,5-Diamino-6-(5'-triphosphoryl-3',4'-trihydroxy-2'-oxopentyl)-amino-4-oxopyrimidine (R04639, EC 3.5.4.16). Catalysed by GTP cyclohydrolase IA: 120330738.
(5) 7,8-Dihydroneopterin 3'-triphosphate => 6-Pyruvoyltetrahydropterin. 7,8-Dihydroneopterin 3'-triphosphate <=> 6-Pyruvoyltetrahydropterin + Triphosphate (R04286, EC 4.2.3.12). Catalysed by 6-pyruvoyltetrahydropterin/6-carboxytetrahydropterin synthase: 120340502.
(6) 6-Pyruvoyltetrahydropterin => Tetrahydrobiopterin. Tetrahydrobiopterin + 2 NADP+ <=> 6-Pyruvoyltetrahydropterin + 2 NADPH + 2 H+ (R08208, EC 1.1.1.153). Catalysed by sepiapterin reductase: 120338012.

## Molybdenum cofactor biosynthesis, GTP => molybdenum cofactor (module M00880, complete in this genome)
(1) GTP => (8S)-3',8-Cyclo-7,8-dihydroguanosine 5'-triphosphate. GTP + S-Adenosyl-L-methionine + Reduced acceptor <=> (8S)-3',8-Cyclo-7,8-dihydroguanosine 5'-triphosphate + 5'-Deoxyadenosine + L-Methionine + Acceptor (R09394, EC 4.1.99.22). Catalysed by GTP 3',8-cyclase / cyclic pyranopterin monophosphate synthase: 120329467.
(2) (8S)-3',8-Cyclo-7,8-dihydroguanosine 5'-triphosphate => Precursor Z. (8S)-3',8-Cyclo-7,8-dihydroguanosine 5'-triphosphate + H2O <=> Precursor Z + Diphosphate (R11372, EC 4.6.1.17). Catalysed by GTP 3',8-cyclase / cyclic pyranopterin monophosphate synthase: 120329467.
(3) Precursor Z => Molybdopterin. Precursor Z + 2 Thiocarboxy-[sulfur-carrier protein] <=> Molybdopterin + 2 Sulfur-carrier protein (R09395, EC 2.8.1.12). Catalysed by molybdopterin synthase catalytic subunit: 120329570.
(4) Molybdopterin => Adenylated molybdopterin. ATP + Molybdopterin <=> Diphosphate + Adenylated molybdopterin (R09726, EC 2.7.7.75). Catalysed by gephyrin: 120331013, 120331957.
(5) Adenylated molybdopterin => Molybdoenzyme molybdenum cofactor. Adenylated molybdopterin + Molybdate <=> Molybdoenzyme molybdenum cofactor + AMP + H2O (R09735, EC 2.10.1.1). Catalysed by gephyrin: 120331013, 120331957.

## Tetrahydrofolate biosynthesis, GTP => THF (module M00126, partly present)
(1) GTP => Formamidopyrimidine nucleoside triphosphate. Reaction R00428 (120330738), as in step 1 of module M00842.
(2) Formamidopyrimidine nucleoside triphosphate => 2,5-Diaminopyrimidine nucleoside triphosphate. Reaction R05046 (120330738), as in step 2 of module M00842.
(3) 2,5-Diaminopyrimidine nucleoside triphosphate => 2,5-Diamino-6-(5'-triphosphoryl-3',4'-trihydroxy-2'-oxopentyl)-amino-4-oxopyrimidine. Reaction R05048 (120330738), as in step 3 of module M00842.
(4) 2,5-Diamino-6-(5'-triphosphoryl-3',4'-trihydroxy-2'-oxopentyl)-amino-4-oxopyrimidine => 7,8-Dihydroneopterin 3'-triphosphate. Reaction R04639 (120330738), as in step 4 of module M00842.
(5) 7,8-Dihydroneopterin 3'-triphosphate => Dihydroneopterin phosphate. Reaction R04638. No gene is listed for this step.
(6) Dihydroneopterin phosphate => 7,8-Dihydroneopterin. Reaction R04621. No gene is listed for this step.
* Alternative to steps 5-6: 7,8-Dihydroneopterin 3'-triphosphate => 7,8-Dihydroneopterin. 7,8-Dihydroneopterin 3'-triphosphate + 3 H2O <=> 7,8-Dihydroneopterin + 3 Orthophosphate (R04620, EC 3.1.3.1). Catalysed by alkaline phosphatase: 120328206, 120332724, 120334953, 120335324, 120339061, 120345128, 120346607.
(7) 7,8-Dihydroneopterin => 6-(Hydroxymethyl)-7,8-dihydropterin. Reaction R03504. No gene is listed for this step.
(8) 6-(Hydroxymethyl)-7,8-dihydropterin => 6-Hydroxymethyl-7,8-dihydropterin diphosphate. Reaction R03503. No gene is listed for this step.
(9) From the product of step 7: 6-(Hydroxymethyl)-7,8-dihydropterin => Dihydropteroate. Reaction R03066. No gene is listed for this step.
(10) From the product of step 8: 6-Hydroxymethyl-7,8-dihydropterin diphosphate => Dihydropteroate. Reaction R03067. No gene is listed for this step.
(11) Dihydropteroate => Dihydrofolate. ATP + Dihydropteroate + L-Glutamate <=> ADP + Orthophosphate + Dihydrofolate (R02237, EC 6.3.2.17). Catalysed by folylpolyglutamate synthase: 120345963.
(12) Dihydrofolate <=> Tetrahydrofolate. Tetrahydrofolate + NAD+ <=> Dihydrofolate + NADH + H+ (R00936, EC 1.5.1.3). Catalysed by dihydrofolate reductase: 120340794, 120348131. Alternatively: Tetrahydrofolate + NADP+ <=> Dihydrofolate + NADPH + H+ (R00939, EC 1.5.1.3). Catalysed by dihydrofolate reductase: 120340794, 120348131.

## Further reactions
* 7,8-Dihydroneopterin 3'-triphosphate => 6-Carboxy-5,6,7,8-tetrahydropterin. 7,8-Dihydroneopterin 3'-triphosphate + H2O <=> 6-Carboxy-5,6,7,8-tetrahydropterin + Acetaldehyde + Triphosphate (R09959, EC 4.1.2.50). Catalysed by 6-pyruvoyltetrahydropterin/6-carboxytetrahydropterin synthase: 120340502.
* Dihydrofolate <=> Folate. Dihydrofolate + NAD+ <=> Folate + NADH + H+ (R02235, EC 1.5.1.3). Catalysed by dihydrofolate reductase: 120340794, 120348131.
* Folate => Tetrahydrofolate. Tetrahydrofolate + 2 NAD+ <=> Folate + 2 NADH + 2 H+ (R00937, EC 1.5.1.3). Catalysed by dihydrofolate reductase: 120340794, 120348131.
* Tetrahydrofolate <=> THF-L-glutamate. ATP + Tetrahydrofolate + L-Glutamate <=> ADP + Orthophosphate + THF-L-glutamate (R00942, EC 6.3.2.17). Catalysed by folylpolyglutamate synthase: 120345963.
* Folate => Tetrahydrofolate. Tetrahydrofolate + 2 NADP+ <=> Folate + 2 NADPH + 2 H+ (R00940, EC 1.5.1.3). Catalysed by dihydrofolate reductase: 120340794, 120348131.
* Dihydrofolate <=> Folate. Dihydrofolate + NADP+ <=> Folate + NADPH + H+ (R02236, EC 1.5.1.3). Catalysed by dihydrofolate reductase: 120340794, 120348131.
* 6-Pyruvoyltetrahydropterin => 6-Lactoyl-5,6,7,8-tetrahydropterin. 6-Lactoyl-5,6,7,8-tetrahydropterin + NADP+ <=> 6-Pyruvoyltetrahydropterin + NADPH + H+ (R04285, EC 1.1.1.184, 1.1.1.21). Catalysed by aldehyde reductase: 120325739, 120325976, 120325977, 120326036, 120326037, 120326057, 120326999, 120328276, 120331125, 120332453, 120338109, 120338793, 120339657, 120339723, 120340604, 120341271, 120344572; carbonyl reductase 1: 120328719, 120328720, 120328721, 120328722.
* 6-Lactoyl-5,6,7,8-tetrahydropterin => Tetrahydrobiopterin. Tetrahydrobiopterin + NADP+ <=> 6-Lactoyl-5,6,7,8-tetrahydropterin + NADPH + H+ (R01813, EC 1.1.1.153). Catalysed by sepiapterin reductase: 120338012.
* Tetrahydrobiopterin => 4a-Hydroxytetrahydrobiopterin. L-Phenylalanine + Tetrahydrobiopterin + Oxygen <=> L-Tyrosine + 4a-Hydroxytetrahydrobiopterin (R07211, EC 1.14.16.1). Catalysed by phenylalanine-4-hydroxylase: 120330756.
* 4a-Hydroxytetrahydrobiopterin => Dihydrobiopterin. 4a-Hydroxytetrahydrobiopterin <=> Dihydrobiopterin + H2O (R04734, EC 4.2.1.96). Catalysed by 4a-hydroxytetrahydrobiopterin dehydratase: 120347249, 120347250, 120347255, 120347256, 120347398.
* Dihydrobiopterin <=> Tetrahydrobiopterin. Dihydrobiopterin + NADH + H+ <=> Tetrahydrobiopterin + NAD+ (R01793, EC 1.5.1.34). Catalysed by dihydropteridine reductase: 120326497.
* Tetrahydrobiopterin => 4a-Hydroxytetrahydrobiopterin. L-Tyrosine + Tetrahydrobiopterin + Oxygen <=> 3,4-Dihydroxy-L-phenylalanine + 4a-Hydroxytetrahydrobiopterin (R07212, EC 1.14.16.2). Catalysed by tyrosine 3-monooxygenase: 120331903.
* Tetrahydrobiopterin => 4a-Hydroxytetrahydrobiopterin. L-Tryptophan + Tetrahydrobiopterin + Oxygen <=> 5-Hydroxy-L-tryptophan + 4a-Hydroxytetrahydrobiopterin (R07213, EC 1.14.16.4). Catalysed by tryptophan 5-monooxygenase: 120335756.
* Dihydrobiopterin <=> Tetrahydrobiopterin. Dihydrobiopterin + NADPH + H+ <=> Tetrahydrobiopterin + NADP+ (R01794, EC 1.5.1.34). Catalysed by dihydropteridine reductase: 120326497.
* 7,8-Dihydrobiopterin => Tetrahydrobiopterin. Tetrahydrobiopterin + NADP+ <=> 7,8-Dihydrobiopterin + NADPH + H+ (R11765, EC 1.5.1.3). Catalysed by dihydrofolate reductase: 120340794, 120348131.
* Sepiapterin => 7,8-Dihydrobiopterin. 7,8-Dihydrobiopterin + NADP+ <=> Sepiapterin + NADPH + H+ (R02975, EC 1.1.1.153, 1.1.1.184). Catalysed by sepiapterin reductase: 120338012; carbonyl reductase 1: 120328719, 120328720, 120328721, 120328722.
* 6-Pyruvoyltetrahydropterin => 6-(1'-Hydroxy-2'-oxopropyl)-tetrahydropterin. 6-(1'-Hydroxy-2'-oxopropyl)-tetrahydropterin + NADP+ <=> 6-Pyruvoyltetrahydropterin + NADPH + H+ (R11763, EC 1.1.1.153). Catalysed by sepiapterin reductase: 120338012.
* 6-(1'-Hydroxy-2'-oxopropyl)-tetrahydropterin => Tetrahydrobiopterin. Tetrahydrobiopterin + NADP+ <=> 6-(1'-Hydroxy-2'-oxopropyl)-tetrahydropterin + NADPH + H+ (R11764, EC 1.1.1.21). Catalysed by aldehyde reductase: 120325739, 120325976, 120325977, 120326036, 120326037, 120326057, 120326999, 120328276, 120331125, 120332453, 120338109, 120338793, 120339657, 120339723, 120340604, 120341271, 120344572.
* Molybdoenzyme molybdenum cofactor => Thio-molybdenum cofactor. Molybdoenzyme molybdenum cofactor + L-Cysteine + Reduced acceptor + H+ <=> Thio-molybdenum cofactor + L-Alanine + H2O + Acceptor (R11583, EC 2.8.1.9). Catalysed by molybdenum cofactor sulfurtransferase: 120339539.
* THF-polyglutamate <=> THF-polyglutamate. ATP + THF-polyglutamate(n) + L-Glutamate <=> ADP + Orthophosphate + THF-polyglutamate(n+1) (R04241, EC 6.3.2.17). Catalysed by folylpolyglutamate synthase: 120345963.

## Modules complete in this genome
* Tetrahydrobiopterin biosynthesis, GTP => BH4 (M00842)
* Molybdenum cofactor biosynthesis, GTP => molybdenum cofactor (M00880)
